Pathway: Pyruvate metabolism - Shewanella frigidimarina
KEGG pathway sfr00620
Organism: Shewanella frigidimarina (Prokaryotes > Bacteria > other Gammaproteobacteria > Shewanella)
Projected from a reference pathway through KEGG orthologs, so not all of it need apply to this organism.
Class: Metabolism > Carbohydrate metabolism

## Pyruvate oxidation, pyruvate => acetyl-CoA (module M00307, complete in this genome)
1. Pyruvate + Thiamin diphosphate => 2-(alpha-Hydroxyethyl)thiamine diphosphate. Pyruvate + Thiamin diphosphate <=> 2-(alpha-Hydroxyethyl)thiamine diphosphate + CO2 (R00014, EC 1.2.4.1). Catalysed by pyruvate dehydrogenase E1 component: Sfri_3777.
2. 2-(alpha-Hydroxyethyl)thiamine diphosphate + Enzyme N6-(lipoyl)lysine <=> [Dihydrolipoyllysine-residue acetyltransferase] S-acetyldihydrolipoyllysine + Thiamin diphosphate (R03270, EC 1.2.4.1). Catalysed by pyruvate dehydrogenase E1 component: Sfri_3777.
3. [Dihydrolipoyllysine-residue acetyltransferase] S-acetyldihydrolipoyllysine <=> Acetyl-CoA + Enzyme N6-(dihydrolipoyl)lysine. Acetyl-CoA + Enzyme N6-(dihydrolipoyl)lysine <=> CoA + [Dihydrolipoyllysine-residue acetyltransferase] S-acetyldihydrolipoyllysine (R02569, EC 2.3.1.12). Catalysed by pyruvate dehydrogenase E2 component (dihydrolipoyllysine-residue acetyltransferase): Sfri_3776.
- Alternative to steps 1-3: Pyruvate => Acetyl-CoA. Pyruvate + CoA + NAD+ <=> Acetyl-CoA + CO2 + NADH + H+ (R00209, EC 1.2.1.104). Catalysed by pyruvate dehydrogenase E1 component: Sfri_3777; dihydrolipoyl dehydrogenase: Sfri_3775; pyruvate dehydrogenase E2 component (dihydrolipoyllysine-residue acetyltransferase): Sfri_3776.
4. Enzyme N6-(dihydrolipoyl)lysine <=> Enzyme N6-(lipoyl)lysine. Enzyme N6-(dihydrolipoyl)lysine + NAD+ <=> Enzyme N6-(lipoyl)lysine + NADH + H+ (R07618, EC 1.8.1.4). Catalysed by dihydrolipoyl dehydrogenase: Sfri_3775.

## Phosphate acetyltransferase-acetate kinase pathway, acetyl-CoA => acetate (module M00579, complete in this genome)
1. Acetyl-CoA <=> Acetyl phosphate. Acetyl-CoA + Orthophosphate <=> CoA + Acetyl phosphate (R00230, EC 2.3.1.8). Catalysed by phosphate acetyltransferase: Sfri_2477.
2. Acetyl phosphate <=> Acetate. ATP + Acetate <=> ADP + Acetyl phosphate (R00315, EC 2.7.2.1). Catalysed by acetate kinase: Sfri_2476.

## CAM (Crassulacean acid metabolism), dark (module M00168, complete in this genome)
1. Phosphoenolpyruvate + CO2 => Oxaloacetate. Orthophosphate + Oxaloacetate <=> H2O + Phosphoenolpyruvate + CO2 (R00345, EC 4.1.1.31). Catalysed by phosphoenolpyruvate carboxylase: Sfri_0189.
2. Oxaloacetate <=> (S)-Malate. (S)-Malate + NAD+ <=> Oxaloacetate + NADH + H+ (R00342, EC 1.1.1.37). Catalysed by malate dehydrogenase: Sfri_3173.

## Further reactions
- (S)-Malate <=> Pyruvate + CO2. (S)-Malate + NADP+ <=> Pyruvate + CO2 + NADPH + H+ (R00216, EC 1.1.1.40). Catalysed by malate dehydrogenase (oxaloacetate-decarboxylating)(NADP+): Sfri_3757.
- Pyruvate <=> Phosphoenolpyruvate. ATP + Pyruvate + H2O <=> AMP + Phosphoenolpyruvate + Orthophosphate (R00199, EC 2.7.9.2). Catalysed by pyruvate, water dikinase: Sfri_2297.
- Phosphoenolpyruvate => Pyruvate. ATP + Pyruvate <=> ADP + Phosphoenolpyruvate (R00200, EC 2.7.1.40). Catalysed by pyruvate kinase: Sfri_1890.
- Acetyl-CoA + Formate <=> Pyruvate. Acetyl-CoA + Formate <=> CoA + Pyruvate (R00212, EC 2.3.1.54). Catalysed by formate C-acetyltransferase: Sfri_2473.
- Acetate <=> Acetyl adenylate. ATP + Acetate <=> Diphosphate + Acetyl adenylate (R00316, EC 6.2.1.1). Catalysed by acetyl-CoA synthetase: Sfri_1469.
- Acetyl adenylate <=> Acetyl-CoA. Acetyl adenylate + CoA <=> AMP + Acetyl-CoA (R00236, EC 6.2.1.1). Catalysed by acetyl-CoA synthetase: Sfri_1469.
- Acetyl-CoA => Acetoacetyl-CoA. 2 Acetyl-CoA <=> CoA + Acetoacetyl-CoA (R00238, EC 2.3.1.9). Catalysed by acetyl-CoA C-acetyltransferase: Sfri_1338, Sfri_2063.
- Acetyl-CoA => (S)-Malate. (S)-Malate + CoA <=> Acetyl-CoA + H2O + Glyoxylate (R00472, EC 2.3.3.9). Catalysed by malate synthase: Sfri_1101, Sfri_3137.
- (S)-Malate <=> Pyruvate. (S)-Malate + NAD+ <=> Pyruvate + CO2 + NADH + H+ (R00214, EC 1.1.1.38). Catalysed by malate dehydrogenase (oxaloacetate-decarboxylating): Sfri_0833.
- Acetyl-CoA => alpha-Isopropylmalate. alpha-Isopropylmalate + CoA <=> Acetyl-CoA + 3-Methyl-2-oxobutanoic acid + H2O (R01213, EC 2.3.3.13). Catalysed by 2-isopropylmalate synthase: Sfri_3820.
- (R)-Lactate => Pyruvate. (R)-Lactate + Acceptor <=> Pyruvate + Reduced acceptor (R00297, EC 1.1.99.6). Catalysed by D-lactate dehydrogenase: Sfri_2794.
- (R)-Lactate <=> Pyruvate. (R)-Lactate + NAD+ <=> Pyruvate + NADH + H+ (R00704, EC 1.1.1.28). Catalysed by D-lactate dehydrogenase: Sfri_0518.
- Oxaloacetate <=> Phosphoenolpyruvate. ATP + Oxaloacetate <=> ADP + Phosphoenolpyruvate + CO2 (R00341, EC 4.1.1.49). Catalysed by phosphoenolpyruvate carboxykinase (ATP): Sfri_0101.
- Phosphoenolpyruvate => Pyruvate. Nucleoside triphosphate + Pyruvate <=> NDP + Phosphoenolpyruvate (R02320, EC 2.7.1.40). Catalysed by pyruvate kinase: Sfri_1890.
- Oxaloacetate => Pyruvate. Oxaloacetate + 2 Sodium cation <=> Pyruvate + CO2 + 2 Sodium cation (R12212, EC 7.2.4.2). Catalysed by oxaloacetate decarboxylase (Na+ extruding) subunit alpha: Sfri_1066; oxaloacetate decarboxylase (Na+ extruding) subunit gamma: Sfri_1065; carboxybiotin decarboxylase: Sfri_1067.
- (S)-Malate <=> Fumarate. (S)-Malate <=> Fumarate + H2O (R01082, EC 4.2.1.2). Catalysed by fumarate hydratase, class I: Sfri_2156; fumarate hydratase, class II: Sfri_0229.
- Fumarate => Succinate. Quinone + Succinate <=> Hydroquinone + Fumarate (R02164, EC 1.3.5.1). Catalysed by succinate dehydrogenase flavoprotein subunit: Sfri_0457, Sfri_0679; succinate dehydrogenase iron-sulfur subunit: Sfri_0458, Sfri_0678; succinate dehydrogenase subunit C: Sfri_0456, Sfri_0680.
- Fumarate => Succinate. Succinate + 2 Ferricytochrome c <=> Fumarate + 2 Ferrocytochrome c (R13137, EC 1.3.2.4). Catalysed by fumarate reductase (cytochrome): Sfri_3690.
- Acetaldehyde <=> Acetyl-CoA. Acetaldehyde + CoA + NAD+ <=> Acetyl-CoA + NADH + H+ (R00228, EC 1.2.1.10). Catalysed by acetaldehyde dehydrogenase / alcohol dehydrogenase: Sfri_1898.
- Ethanol <=> Acetaldehyde. Ethanol + NAD+ <=> Acetaldehyde + NADH + H+ (R00754, EC 1.1.1.1). Catalysed by S-(hydroxymethyl)glutathione dehydrogenase / alcohol dehydrogenase: Sfri_3427, Sfri_4059; acetaldehyde dehydrogenase / alcohol dehydrogenase: Sfri_1898; alcohol dehydrogenase: Sfri_2798, Sfri_3439.
- (R)-S-Lactoylglutathione => (R)-Lactate. (R)-S-Lactoylglutathione + H2O <=> Glutathione + (R)-Lactate (R01736, EC 3.1.2.6). Catalysed by hydroxyacylglutathione hydrolase: Sfri_2207, Sfri_1411.
- (R)-S-Lactoylglutathione <=> Methylglyoxal. (R)-S-Lactoylglutathione <=> Glutathione + Methylglyoxal (R02530, EC 4.4.1.5). Catalysed by lactoylglutathione lyase: Sfri_2098, Sfri_2179.

## Compounds on the reference map, across all species
Pyruvate; Acetyl-CoA; Acetate; Oxaloacetate; Succinate; Formate; Thiamin diphosphate; Phosphoenolpyruvate; Malonyl-CoA; Acetaldehyde; Fumarate; (S)-Malate; (S)-Lactate; Acetyl phosphate; (R)-Lactate; Acetoacetyl-CoA; (S)-Lactaldehyde; Ethanol; Methylglyoxal; (R)-Lactaldehyde; (R)-2-Hydroxybutane-1,2,4-tricarboxylate; (R)-2-Ethylmalate; alpha-Isopropylmalate; Acetylenedicarboxylate; (R)-S-Lactoylglutathione; 2-Hydroxyethylenedicarboxylate; 2-(alpha-Hydroxyethyl)thiamine diphosphate; Acetyl adenylate; 2-Propylmalate; Enzyme N6-(lipoyl)lysine; Enzyme N6-(dihydrolipoyl)lysine; [Dihydrolipoyllysine-residue acetyltransferase] S-acetyldihydrolipoyllysine

## Modules complete in this genome
- Phosphate acetyltransferase-acetate kinase pathway, acetyl-CoA => acetate (M00579)
- CAM (Crassulacean acid metabolism), dark (M00168)
- Pyruvate oxidation, pyruvate => acetyl-CoA (M00307)

## Related pathways
- Glycolysis / Gluconeogenesis; Citrate cycle (TCA cycle); Fatty acid biosynthesis; Alanine, aspartate and glutamate metabolism; Glycine, serine and threonine metabolism; Valine, leucine and isoleucine biosynthesis; Lysine biosynthesis; Glyoxylate and dicarboxylate metabolism; Propanoate metabolism; Butanoate metabolism; Nicotinate and nicotinamide metabolism
